Valine, leucine, and isoleucine metabolism in Providencia rustigianii DSM 4541
Subsystem of AGORA2 Providencia rustigianii DSM 4541, a genome-scale metabolic model of Providencia rustigianii DSM 4541, version 2.01. It holds 23 reactions and 46 genes.
Reactions are grouped by the subsystem they have in other AGORA2 strains.

reaction | equation | compartment | EC | gene rule | PMID
ACOAD20: (S)-2-methylbutanoyl-CoA:oxygen 2,3-oxidoreductase | 2 2-methylbutanoyl-CoA(4-) + O2 -> 2 2-methylcrotonoyl-CoA(4-) + 2 H2O | cytoplasm | 1.3.8.1 | 500637.6.peg.279 or 500637.6.peg.5504 or 500637.6.peg.6513 or 500637.6.peg.853 | -
DHAD1: dihydroxy-acid dehydratase (2,3-dihydroxy-3-methylbutanoate) | (R)-2,3-Dihydroxy-3-methylbutanoate -> 3-methyl-2-oxobutanoate + H2O | cytoplasm | 4.2.1.9 | 500637.6.peg.4905 or 500637.6.peg.527 | -
3MOBS: 3-methyl-2-oxobutanoate synthase | 3-Carboxy-3-hydroxy-4-methylpentanoate + CoA + H+ <-> 3-methyl-2-oxobutanoate + Acetyl-CoA + H2O | cytoplasm | 2.3.3.13, 4.1.3.12 | 500637.6.peg.2124 or 500637.6.peg.6242 | -
VALTA: Valine Transaminase | 2-Oxoglutarate + L-valine <-> 3-methyl-2-oxobutanoate + L-glutamate | cytoplasm | 2.6.1.42, 2.6.1.6 | 500637.6.peg.4906 or 500637.6.peg.526 | -
VPAMTr: Valine-pyruvate aminotransferase, reversible | Pyruvate + L-valine <-> 3-methyl-2-oxobutanoate + L-alanine | cytoplasm | 2.6.1.66 | 500637.6.peg.1338 or 500637.6.peg.5019 | -
ILETA: Isoleucine Transaminase | 2-Oxoglutarate + L-isoleucine <-> 3-methyl-2-oxopentanoate + L-glutamate | cytoplasm | 2.6.1.42 | 500637.6.peg.4906 or 500637.6.peg.526 | -
LEUTA: Leucine Transaminase | 2-Oxoglutarate + L-leucine <-> 4-methyl-2-oxopentanoate + L-glutamate | cytoplasm | 2.6.1.42, 2.6.1.6, 2.6.1.67 | 500637.6.526.peg or 500637.6.4906.peg | -
HIBD: 3 hydroxyisobutyrate dehydrogenase | 3-hydroxy-2-methylpropanoate + NAD+ -> 2-methyl-3-oxopropanoate + H+ + NADH | cytoplasm | 1.1.1.31 | 500637.6.peg.1639 or 500637.6.peg.2599 or (500637.6.peg.5562 and 500637.6.peg.6789) | -
IPMDr: 3-isopropylmalate dehydrogenase (EC 1.1.1.85) | 3-Carboxy-2-hydroxy-4-methylpentanoate + NAD+ <-> 3-Carboxy-4-methyl-2-oxopentanoate + H+ + NADH | cytoplasm | 1.1.1.85 | 500637.6.peg.2123 or 500637.6.peg.6243 | -
IPPMIa: 3-isopropylmalate dehydratase | 3-Carboxy-2-hydroxy-4-methylpentanoate <-> 2-Isopropylmaleate + H2O | cytoplasm | 4.2.1.33 | (500637.6.peg.2121 and 500637.6.peg.2122) or (500637.6.peg.6244 and 500637.6.peg.6245) | -
IPPMIb: 2-isopropylmalate hydratase | 2-Isopropylmaleate + H2O <-> 3-Carboxy-3-hydroxy-4-methylpentanoate | cytoplasm | 4.2.1.33 | (500637.6.peg.2121 and 500637.6.peg.2122) or (500637.6.peg.6244 and 500637.6.peg.6245) | -
KARA1: ketol-acid reductoisomerase (2,3-dihydroxy-3-methylbutanoate) | (R)-2,3-Dihydroxy-3-methylbutanoate + NADP+ <-> (S)-2-Acetolactate + H+ + NADPH | cytoplasm | 1.1.1.86 | 500637.6.peg.4902 or 500637.6.peg.530 | -
ACLS_b: 2-Acetolactate pyruvate-lyase (carboxylating) | (S)-2-Acetolactate + Thiamine diphosphate <-> Hydroxy ethyl Thiamin diphosphate + Pyruvate | cytoplasm | 2.2.1.6 | (500637.6.peg.2127 and 500637.6.peg.2128) or (500637.6.peg.2566 and 500637.6.peg.2567) or (500637.6.peg.4907 and 500637.6.peg.4908) or (500637.6.peg.524 and 500637.6.peg.525) or (500637.6.peg.6238 and 500637.6.peg.6239) or (500637.6.peg.6821 and 500637.6.peg.6822) | -
ACHBPL: (S)-2-Aceto-2-hydroxybutanoate pyruvate-lyase (carboxylating) | 2-Oxobutanoate + Hydroxy ethyl Thiamin diphosphate <-> (S)-2-Aceto-2-hydroxybutanoate + Thiamine diphosphate | cytoplasm | 2.2.1.6 | (500637.6.peg.2127 and 500637.6.peg.2128) or (500637.6.peg.2566 and 500637.6.peg.2567) or (500637.6.peg.4907 and 500637.6.peg.4908) or (500637.6.peg.524 and 500637.6.peg.525) or (500637.6.peg.6238 and 500637.6.peg.6239) or (500637.6.peg.6821 and 500637.6.peg.6822) | -
2AHBUTI: (S)-2-Aceto-2-hydroxybutanoate isomerase | (S)-2-Aceto-2-hydroxybutanoate <-> (R)-3-Hydroxy-3-methyl-2-oxopentanoate | cytoplasm | 1.1.1.86, 5.4.99.3 | 500637.6.peg.4902 or 500637.6.peg.530 | -
23DHMPO: (R)-2,3-Dihydroxy-3-methylpentanoate:NADP+ oxidoreductase | (R)-2,3-Dihydroxy-3-methylpentanoate + NADP+ <-> (R)-3-Hydroxy-3-methyl-2-oxopentanoate + H+ + NADPH | cytoplasm | 1.1.1.86 | 500637.6.peg.4902 or 500637.6.peg.530 | -
KARA2: ketol-acid reductoisomerase (2-Acetolactate) | (S)-2-Aceto-2-hydroxybutanoate + H+ + NADPH <-> (R)-2,3-Dihydroxy-3-methylpentanoate + NADP+ | cytoplasm | 1.1.1.86 | 500637.6.peg.4902 or 500637.6.peg.530 | -
DHAD2: Dihydroxy-acid dehydratase (2,3-dihydroxy-3-methylpentanoate) | (R)-2,3-Dihydroxy-3-methylpentanoate -> 3-methyl-2-oxopentanoate + H2O | cytoplasm | 4.2.1.9 | 500637.6.peg.4905 or 500637.6.peg.527 | -
ACLS_a: pyruvatethiamin diphosphate acetaldehydetransferase | H+ + Pyruvate + Thiamine diphosphate -> CO2 + Hydroxy ethyl Thiamin diphosphate | cytoplasm | 2.2.1.6 | (500637.6.peg.2127 and 500637.6.peg.2128) or (500637.6.peg.2566 and 500637.6.peg.2567) or (500637.6.peg.4907 and 500637.6.peg.4908) or (500637.6.peg.524 and 500637.6.peg.525) or (500637.6.peg.6238 and 500637.6.peg.6239) or (500637.6.peg.6821 and 500637.6.peg.6822) | -
LPAMS: Lipoamide synthase | S-Acetyldihydrolipoamide + Thiamine diphosphate -> Hydroxy ethyl Thiamin diphosphate + lipoamide | cytoplasm | 1.2.4.1 | 500637.6.peg.2159 or 500637.6.peg.6207 | -
ALACI: (S)-2-Acetolactate isomerase | (S)-2-Acetolactate <-> 2-Oxo-3-hydroxyisovalerate | cytoplasm | 5.4.99.3, 1.1.1.86 | 500637.6.peg.4902 or 500637.6.peg.530 | -
KARA3: ketol-acid reductoisomerase (2,3-dihydroxy-3-methylbutanoate) | (R)-2,3-Dihydroxy-3-methylbutanoate + NADP+ <-> 2-Oxo-3-hydroxyisovalerate + H+ + NADPH | cytoplasm | 1.1.1.86 | 500637.6.peg.4902 or 500637.6.peg.530 | -
MACCOAT: 2-Methylacetyl-CoA thiolase | 2-methylacetoacetyl-CoA(4-) + CoA -> Acetyl-CoA + Propanoyl-CoA | cytoplasm | 2.3.1.16 | 500637.6.peg.1239 or 500637.6.peg.1638 or 500637.6.peg.2598 or 500637.6.peg.5120 or (500637.6.peg.5563 and 500637.6.peg.6790) | -

Genes: 500637.6.peg.4902, 500637.6.peg.530, 500637.6.peg.2124, 500637.6.peg.6242, 500637.6.peg.2127, 500637.6.peg.2128, 500637.6.peg.2566, 500637.6.peg.2567, 500637.6.peg.4907, 500637.6.peg.4908, 500637.6.peg.524, 500637.6.peg.525, 500637.6.peg.6238, 500637.6.peg.6239, 500637.6.peg.6821, 500637.6.peg.6822, 500637.6.peg.279, 500637.6.peg.5504, 500637.6.peg.6513, 500637.6.peg.853, 500637.6.peg.4905, 500637.6.peg.527, 500637.6.peg.1639, 500637.6.peg.2599, 500637.6.peg.5562, 500637.6.peg.6789, 500637.6.peg.4906, 500637.6.peg.526, 500637.6.peg.2123, 500637.6.peg.6243, 500637.6.peg.2121, 500637.6.peg.2122, 500637.6.peg.6244, 500637.6.peg.6245, 500637.6.526.peg, 500637.6.4906.peg, 500637.6.peg.2159, 500637.6.peg.6207, 500637.6.peg.1239, 500637.6.peg.1638, 500637.6.peg.2598, 500637.6.peg.5120, 500637.6.peg.5563, 500637.6.peg.6790, 500637.6.peg.1338, 500637.6.peg.5019